Organism: Panicum hallii
Source: MapMan bin assignment (PLAZA 5.0)

Genes assigned to this bin (3):
- Pahal.6G051200
- Pahal.1G279100
- Pahal.7G175400

MapMan bin: Phytohormone action > brassinosteroid > perception and signal transduction > receptor complex > co-receptor protein kinase (BAK/SERK)
Identifier: 11.3.2.1.2
Parent bin: Phytohormone action > brassinosteroid > perception and signal transduction > receptor complex
